D-alanine biosynthesis in Mangrovibacterium marinum

Class: Amino-acid biosynthesis. Proteins placed by automatic annotation (unreviewed entries).

Sub-pathway: D-alanine from L-alanine
Step 1 of 1: alanine racemase (EC 5.1.1.1). Genes: C8N47_109152 (A0A2T5C1A0)
  L-alanine = D-alanine [RHEA:20249]
